MapMan bin: Solute transport > primary active transport > VHP PPase family
Species: Setaria italica
Database: MapMan bin assignment (PLAZA 5.0)
Identifier: 24.1.4
Parent bin: Solute transport > primary active transport
Child terms with annotated genes: Solute transport > primary active transport > VHP PPase family > proton-translocating pyrophosphatase (VHP1) (6); Solute transport > primary active transport > VHP PPase family > proton-translocating pyrophosphatase (VHP2) (2)

Solute transport > primary active transport > VHP PPase family > proton-translocating pyrophosphatase (VHP1) (6):
- Seita.7G269100
- Seita.1G354300
- Seita.5G158600
- Seita.4G201600
- Seita.1G060000
- Seita.4G053800

Solute transport > primary active transport > VHP PPase family > proton-translocating pyrophosphatase (VHP2) (2):
- Seita.3G274000
- Seita.9G216300
